Siroheme biosynthesis in Acidovorax temperans

Class: Porphyrin-containing compound metabolism. Proteins placed by automatic annotation (unreviewed entries).

Other members. Genes: RP29_16660 (A0A0D7K500)
